# RNA biosynthesis > transcriptional regulation > AP2/ERF  transcription factor superfamily > transcription factor (AP2-RAV)

Organism: Setaria viridis
Source: MapMan bin assignment (PLAZA 5.0)

Genes assigned to this bin (4):
- LOC117847398 (AP2/ERF and B3 domain-containing protein Os05g0549800)
- LOC117854645 (AP2/ERF and B3 domain-containing protein Os01g0141000)
- LOC117854644 (AP2/ERF and B3 domain-containing protein Os01g0693400)
- Sevir.5G094900

Identifier: 15.5.7.5
Parent bin: RNA biosynthesis > transcriptional regulation > AP2/ERF  transcription factor superfamily
